Organism: Olea europaea var. sylvestris
Source: Oeuropaea_sylvestrisCyc enzyme list, placed on PMN pathways by enzyme name (computationally predicted pathway/genome database)

Reaction steps:
1. UDP-α-D-glucose + 2-cis-abscisate => β-D-glucopyranosyl abscisate + UDP (EC 2.4.1.263)
   enzyme: abscisic acid glucosyltransferase, encoded by Oeu017477.1
   follows step 2
2. β-D-glucopyranosyl abscisate + H2O => 2-cis-abscisate + D-glucopyranose + H+ (EC 3.2.1.175)
   no enzyme is linked to this step in the database

Genes (1): Oeu017477.1

The pathway described above is: abscisic acid degradation by glucosylation

Identifier: PWY-5272
Synonyms: abscisic acid inactivation; abscisic acid degradation II; ABA conjugation pathway; abscisic acid conjugation pathway
Pathway class: Abscisic Acid Degradation; Metabolite Interconversion
Linked pathways: 2-cis-abscisate -> abscisic acid biosynthesis
Expected taxonomic range: Embryophyta
Evidence in the reference record: author statement, experimental
References: PMID 15862093, 12114582

Summary (from the reference record of this pathway):
General Information: The plant hormone abscisic acid (ABA) is involved in the regulation of several crucial physiological and developmental processes in plants, as well as in the adaptative responses to environmental stresses. The regulation of these processes hinges on the size of the bioactive ABA pool. This pool is thought to be maintained through a finely tuned equilibrium between ABA biosynthesis and catabolism. Among the ABA catabolic pathways, the 8'-hydroxylation pathway leading to the formation of phaseic acid (PA) appears to be the major regulation point. Another important ABA catabolic route operates through the conjugation of ABA (or its hydroxylated derivatives such as PA) with glucose. One of the most widespread conjugates is β-D-glucopyranosyl abscisate (ABA-GE) [PMID 16662451]. ABA conjugates are thought to be physiologically inactive and to accumulate in vacuoles as the plant matures [PMID 16664479]. Recently, however, ABA-GE was postulated to be involved in the long-distance transport of ABA through the vascular system [PMID 11741037]. About this pathway: The glucosylation of ABA to form ABA-GE has been shown to be catalyzed by a number of glucosyltransferases from Adzuki bean and Arabidopsis thaliana [PMID 12114582]. These enzymes require UDP-glucose as substrate for the reaction. They tend to be able to use a variety of substrates such as indole-3-acetate or trans-cinnamate. The existence of a β-glucosidase able to catalyze the release of ABA from ABA-GE has been reported in crude extracts of barley leaves, more specifically in the intercellular washing fluid [PMID 10948220].
